Pathway: Phenylalanine, tyrosine and tryptophan biosynthesis - Lathyrus oleraceus (garden pea)
KEGG pathway psat00400
Organism: Lathyrus oleraceus (garden pea) (Eukaryotes > Plants > Eudicots > Pea family)
Derived from the reference map by orthology, which does not show that the pathway is active here.
Class: Metabolism > Amino acid metabolism

Tryptophan biosynthesis, chorismate => tryptophan (module M00023, complete in this genome)
1) Chorismate => Anthranilate. Chorismate + Ammonia <=> Anthranilate + Pyruvate + H2O (R00985, EC 4.1.3.27). Catalysed by anthranilate synthase component I: 127092191, 127083948; anthranilate synthase component II: 127096412. Alternatively: Chorismate + L-Glutamine <=> Anthranilate + Pyruvate + L-Glutamate (R00986, EC 4.1.3.27). Catalysed by anthranilate synthase component I: 127092191, 127083948; anthranilate synthase component II: 127096412.
2) Anthranilate <=> N-(5-Phospho-D-ribosyl)anthranilate. N-(5-Phospho-D-ribosyl)anthranilate + Diphosphate <=> Anthranilate + 5-Phospho-alpha-D-ribose 1-diphosphate (R01073, EC 2.4.2.18). Catalysed by anthranilate phosphoribosyltransferase: 127083645.
3) N-(5-Phospho-D-ribosyl)anthranilate <=> 1-(2-Carboxyphenylamino)-1-deoxy-D-ribulose 5-phosphate (R03509, EC 5.3.1.24). Catalysed by phosphoribosylanthranilate isomerase: 127083982.
4) 1-(2-Carboxyphenylamino)-1-deoxy-D-ribulose 5-phosphate <=> Indoleglycerol phosphate. 1-(2-Carboxyphenylamino)-1-deoxy-D-ribulose 5-phosphate <=> Indoleglycerol phosphate + CO2 + H2O (R03508, EC 4.1.1.48). Catalysed by indole-3-glycerol phosphate synthase: 127118080, 127078806, 127106598.
5) Indoleglycerol phosphate <=> L-Tryptophan. L-Serine + Indoleglycerol phosphate <=> L-Tryptophan + D-Glyceraldehyde 3-phosphate + H2O (R02722, EC 4.2.1.20). Catalysed by tryptophan synthase alpha chain: 127125764, 127126107; tryptophan synthase beta chain: 127076831, 127084947, 127084978; tryptophan synthase beta chain: 127120605.

Phenylalanine biosynthesis, chorismate => arogenate => phenylalanine (module M00910, complete in this genome)
1) Chorismate <=> Prephenate (R01715, EC 5.4.99.5). Catalysed by chorismate mutase: 127087785, 127115518, 127119617, 127093357, 127121767.
2) Prephenate => L-Arogenate. Oxaloacetate + L-Arogenate <=> L-Aspartate + Prephenate (R01731, EC 2.6.1.78). Catalysed by bifunctional aspartate aminotransferase and glutamate/aspartate-prephenate aminotransferase: 127101572. Alternatively: L-Arogenate + 2-Oxoglutarate <=> Prephenate + L-Glutamate (R07276, EC 2.6.1.79). Catalysed by bifunctional aspartate aminotransferase and glutamate/aspartate-prephenate aminotransferase: 127101572.
3) L-Arogenate => L-Phenylalanine. L-Arogenate <=> L-Phenylalanine + H2O + CO2 (R00691, EC 4.2.1.51, 4.2.1.91). Catalysed by arogenate/prephenate dehydratase: 127086727, 127108424, 127113797, 127092216, 127076437, 127078671, 127102234, 127102338, 127085780, 127086592, 127138362.

Shikimate pathway, phosphoenolpyruvate + erythrose-4P => chorismate (module M00022, partly present)
1) Phosphoenolpyruvate + D-Erythrose 4-phosphate => 2-Dehydro-3-deoxy-D-arabino-heptonate 7-phosphate. Phosphoenolpyruvate + D-Erythrose 4-phosphate + H2O <=> 2-Dehydro-3-deoxy-D-arabino-heptonate 7-phosphate + Orthophosphate (R01826, EC 2.5.1.54). Catalysed by 3-deoxy-7-phosphoheptulonate synthase: 127118750, 127084502.
2) 2-Dehydro-3-deoxy-D-arabino-heptonate 7-phosphate => 3-Dehydroquinate. 2-Dehydro-3-deoxy-D-arabino-heptonate 7-phosphate <=> 3-Dehydroquinate + Orthophosphate (R03083, EC 4.2.3.4). Catalysed by 3-dehydroquinate synthase: 127120129.
3) 3-Dehydroquinate <=> 3-Dehydroshikimate. 3-Dehydroquinate <=> 3-Dehydroshikimate + H2O (R03084, EC 4.2.1.10). Catalysed by 3-dehydroquinate dehydratase / shikimate dehydrogenase: 127100510, 127105979.
4) 3-Dehydroshikimate <=> Shikimate. Shikimate + NADP+ <=> 3-Dehydroshikimate + NADPH + H+ (R02413, EC 1.1.1.25). Catalysed by 3-dehydroquinate dehydratase / shikimate dehydrogenase: 127100510, 127105979.
5) Shikimate => Shikimate 3-phosphate. Reaction R02412. No gene is listed for this step.
6) Shikimate 3-phosphate <=> 5-O-(1-Carboxyvinyl)-3-phosphoshikimate. Phosphoenolpyruvate + Shikimate 3-phosphate <=> Orthophosphate + 5-O-(1-Carboxyvinyl)-3-phosphoshikimate (R03460, EC 2.5.1.19). Catalysed by 3-phosphoshikimate 1-carboxyvinyltransferase: 127121939, 127107546.
7) 5-O-(1-Carboxyvinyl)-3-phosphoshikimate => Chorismate. 5-O-(1-Carboxyvinyl)-3-phosphoshikimate <=> Chorismate + Orthophosphate (R01714, EC 4.2.3.5). Catalysed by chorismate synthase: 127098643.

Phenylalanine biosynthesis, chorismate => phenylpyruvate => phenylalanine (module M00024, partly present)
1) Chorismate <=> Prephenate. Reaction R01715 (127087785, 127115518, 127119617, 127093357, 127121767), as in step 1 of module M00910.
2) Prephenate => Phenylpyruvate. Prephenate <=> Phenylpyruvate + H2O + CO2 (R01373, EC 4.2.1.51, 4.2.1.91). Catalysed by arogenate/prephenate dehydratase: 127086727, 127108424, 127113797, 127092216, 127076437, 127078671, 127102234, 127102338, 127085780, 127086592, 127138362.
3) Phenylpyruvate <=> L-Phenylalanine. L-Phenylalanine + 2-Oxoglutarate <=> Phenylpyruvate + L-Glutamate (R00694, EC 2.6.1.1, 2.6.1.5, 2.6.1.9). Catalysed by aspartate aminotransferase, chloroplastic: 127098047; tyrosine aminotransferase: 127075401; histidinol-phosphate aminotransferase: 127076617, 127126704; aspartate aminotransferase, cytoplasmic: 127084859; aspartate aminotransferase, mitochondrial: 127107436; bifunctional aspartate aminotransferase and glutamate/aspartate-prephenate aminotransferase: 127101572.

Further reactions
- 3-(4-Hydroxyphenyl)pyruvate <=> L-Tyrosine. L-Tyrosine + 2-Oxoglutarate <=> 3-(4-Hydroxyphenyl)pyruvate + L-Glutamate (R00734, EC 2.6.1.1, 2.6.1.5, 2.6.1.9). Catalysed by aspartate aminotransferase, chloroplastic: 127098047; tyrosine aminotransferase: 127075401; histidinol-phosphate aminotransferase: 127076617, 127126704; aspartate aminotransferase, cytoplasmic: 127084859; aspartate aminotransferase, mitochondrial: 127107436; bifunctional aspartate aminotransferase and glutamate/aspartate-prephenate aminotransferase: 127101572.
- L-Arogenate => L-Tyrosine. L-Arogenate + NADP+ <=> L-Tyrosine + CO2 + NADPH + H+ (R00733, EC 1.3.1.78). Catalysed by arogenate dehydrogenase (NADP+), plant: 127073474, 127084028, 127084035, 127136095.
- Indoleglycerol phosphate <=> Indole. Indoleglycerol phosphate <=> Indole + D-Glyceraldehyde 3-phosphate (R02340, EC 4.2.1.20). Catalysed by tryptophan synthase alpha chain: 127125764, 127126107; tryptophan synthase beta chain: 127076831, 127084947, 127084978; tryptophan synthase beta chain: 127120605.
- Indole => L-Tryptophan. L-Serine + Indole <=> L-Tryptophan + H2O (R00674, EC 4.2.1.20). Catalysed by tryptophan synthase alpha chain: 127125764, 127126107; tryptophan synthase beta chain: 127076831, 127084947, 127084978; tryptophan synthase beta chain: 127120605.

Modules complete in this genome
- Tryptophan biosynthesis, chorismate => tryptophan (M00023)
- Tyrosine biosynthesis, chorismate => arogenate => tyrosine (M00040)
- Phenylalanine biosynthesis, chorismate => arogenate => phenylalanine (M00910)
